Tetrahydrofolate interconversion in Treponema primitia ZAS-2

Class: One-carbon metabolism. Proteins placed by automatic annotation (unreviewed entries).

Member: methylenetetrahydrofolate reductase (NADH) (EC 1.5.1.54); methylenetetrahydrofolate reductase [NAD(P)H] (EC 1.5.1.20). Genes: TREPR_3127 (D8L133)
  (6S)-5-methyl-5,6,7,8-tetrahydrofolate + NAD(+) = (6R)-5,10-methylene-5,6,7,8-tetrahydrofolate + NADH + H(+) [RHEA:19821]
Member: formate--tetrahydrofolate ligase (EC 6.3.4.3). Genes: fhs (TREPR_3126, Q6X5D6)
  (6S)-5,6,7,8-tetrahydrofolate + formate + ATP = (6R)-10-formyltetrahydrofolate + ADP + phosphate [RHEA:20221]
Member: methenyltetrahydrofolate cyclohydrolase (EC 3.5.4.9); methylenetetrahydrofolate dehydrogenase (NADP(+)) (EC 1.5.1.5). Genes: folD (TREPR_3124, Q6X5D4)
  (6R)-5,10-methenyltetrahydrofolate + H2O = (6R)-10-formyltetrahydrofolate + H(+) [RHEA:23700]
  (6R)-5,10-methylene-5,6,7,8-tetrahydrofolate + NADP(+) = (6R)-5,10-methenyltetrahydrofolate + NADPH [RHEA:22812]
